Agmatine biosynthesis in Pseudomonas japonica

Class: Amine and polyamine biosynthesis. Proteins placed by automatic annotation (unreviewed entries).

Sub-pathway: agmatine from L-arginine
Step 1 of 1: arginine decarboxylase (EC 4.1.1.19). Genes: speA (SAMN05444352_12073, A0A239IYL2)
  L-arginine + H(+) = agmatine + CO2 [RHEA:17641]
